Serine biosynthesis in Rhodoluna lacicola MWH-Ta8

Genome GCF_000699505.1 (Actinomycetota); 4 of 4 orthologous groups present.

- SerA, Phosphoglycerate dehydrogenase (COG0111; EC 1.1.1.95): RHOLA_RS03135 (WP_227818802.1, 302 aa), RHOLA_RS05370 (WP_038502952.1, 529 aa)
  (2R)-3-phosphoglycerate + NAD(+) = 3-phosphooxypyruvate + NADH + H(+)
- SerC, Phosphoserine aminotransferase (COG1932; EC 2.6.1.52): RHOLA_RS05160 (WP_038502874.1, 372 aa)
  (1) O-phospho-L-serine + 2-oxoglutarate = 3-phosphooxypyruvate + L-glutamate. (2) 4-(phosphooxy)-L-threonine + 2-oxoglutarate = (R)-3-hydroxy-2-oxo-4-phosphooxybutanoate + L-glutamate
- SerB, Phosphoserine phosphatase (COG0560; EC 3.1.3.3): RHOLA_RS00950 (WP_051636152.1, 239 aa), RHOLA_RS03990 (WP_038502499.1, 208 aa)
  (1) O-phospho-L-serine + H2O = L-serine + phosphate. (2) O-phospho-D-serine + H2O = D-serine + phosphate
- GlyA, Glycine/serine hydroxymethyltransferase (COG0112; EC 2.1.2.1): RHOLA_RS05835 (WP_038503104.1, 426 aa)
  (6R)-5,10-methylene-5,6,7,8-tetrahydrofolate + glycine + H2O = (6S)-5,6,7,8-tetrahydrofolate + L-serine
